MapMan bin: Carbohydrate metabolism > nucleotide sugar biosynthesis > UDP-D-glucuronic acid biosynthesis > myo-inositol oxidation pathway (MIOP)
Species: Utricularia gibba
Database: MapMan bin assignment (PLAZA 5.0)
Identifier: 3.13.3.2
Parent bin: Carbohydrate metabolism > nucleotide sugar biosynthesis > UDP-D-glucuronic acid biosynthesis
Child terms with annotated genes: Carbohydrate metabolism > nucleotide sugar biosynthesis > UDP-D-glucuronic acid biosynthesis > myo-inositol oxidation pathway (MIOP) > myo-inositol oxygenase (1); Carbohydrate metabolism > nucleotide sugar biosynthesis > UDP-D-glucuronic acid biosynthesis > myo-inositol oxidation pathway (MIOP) > D-glucuronic acid kinase (1); Carbohydrate metabolism > nucleotide sugar biosynthesis > UDP-D-glucuronic acid biosynthesis > myo-inositol oxidation pathway (MIOP) > multifunctional UDP-monosaccharide pyrophosphorylase (1)

Carbohydrate metabolism > nucleotide sugar biosynthesis > UDP-D-glucuronic acid biosynthesis > myo-inositol oxidation pathway (MIOP) > myo-inositol oxygenase (1):
unitig_37.g12271

Carbohydrate metabolism > nucleotide sugar biosynthesis > UDP-D-glucuronic acid biosynthesis > myo-inositol oxidation pathway (MIOP) > D-glucuronic acid kinase (1):
- unitig_0.g1597

Carbohydrate metabolism > nucleotide sugar biosynthesis > UDP-D-glucuronic acid biosynthesis > myo-inositol oxidation pathway (MIOP) > multifunctional UDP-monosaccharide pyrophosphorylase (1):
- unitig_748.g7692
